Organism: Helobdella robusta. Proteins placed by automatic annotation (unreviewed entries).

Sub-pathway: sn-glycerol 3-phosphate from glycerol
Step 1 of 1: glycerol kinase (EC 2.7.1.30). Genes: 20217531 (T1G8Y4)
  glycerol + ATP = sn-glycerol 3-phosphate + ADP + H(+) [RHEA:21644]

Pathway: glycerol degradation via glycerol kinase pathway (polyol metabolism) in Helobdella robusta.
